Gut microbiome atlas model msp_1640: Steroid hormone biosynthesis
Organism: unclassified Bacteroidales [Alistipes] sp. CAG:831 (metagenomic species pangenome msp_1640)
7 reactions.
The model file names no subsystems; reactions are grouped by the subsystem or pathway that their identifiers have in BiGG, VMH, KEGG or MetaCyc, so a group may be only a fragment of its pathway.

- H2O + Estrone 3-sulfate -> Sulfate + H+ + Estrone in the cytosol. Estrone 3-sulfate sulfohydrolase (EC 3.1.6.1), no gene assigned.
- NADH + H+ + Estrone -> NAD + Estradiol in the cytosol. Estradiol-17beta:NAD+ 17-oxidoreductase (EC 1.1.1.51, 1.1.1.62), no gene assigned.
- NADPH + H+ + Estrone -> NADP + Estradiol in the cytosol. Estradiol-17beta:NADP+ 17-oxidoreductase (EC 1.1.1.51, 1.1.1.62), no gene assigned.
- NADH + H+ + 16alpha-Hydroxyestrone -> NAD + Estriol in the cytosol. Estriol:NAD+ 17-oxidoreductase (EC 1.1.1.62), no gene assigned.
- NADP + Estriol <-> NADPH + H+ + 16alpha-Hydroxyestrone in the cytosol. Estriol:NADP+ 17-oxidoreductase (EC 1.1.1.62), no gene assigned.
- NADH + H+ + 4-Androsten-11beta-ol-3,17-dione -> NAD + 11beta-Hydroxytestosterone in the cytosol. 11beta,17beta-dihydroxy-4-androsten-3-one:NAD+ 17-oxidoreductase (EC 1.1.1.62), no gene assigned.
- NADP + 11beta-Hydroxytestosterone <-> NADPH + H+ + 4-Androsten-11beta-ol-3,17-dione in the cytosol. 11beta,17beta-dihydroxy-4-androsten-3-one:NADP+ 17-oxidoreductase (EC 1.1.1.62), no gene assigned.